A KEGG organism pathway
Organism: Phormidium yuhuli (Prokaryotes > Bacteria > Cyanobacteriota > Phormidium)
Genes are placed on KEGG's reference pathway by orthology. The organism may not use every step.
Only part of this genome's gene assignments is listed here.

Reactions:
  gamma-L-Glutamyl-L-cysteine => Glutathione. ATP + gamma-L-Glutamyl-L-cysteine + Glycine <=> ADP + Orthophosphate + Glutathione (R00497, EC 6.3.2.3). Catalysed by glutathione synthase: gshB (NEA10_10010).
  5-Oxoproline => L-Glutamate. ATP + 5-Oxoproline + 2 H2O <=> ADP + Orthophosphate + L-Glutamate (R00251, EC 3.5.2.9). Catalysed by 5-oxoprolinase (ATP-hydrolysing): NEA10_07775.
  NADPH + Glutathione disulfide => NADP+ + Glutathione. 2 Glutathione + NADP+ <=> Glutathione disulfide + NADPH + H+ (R00115, EC 1.8.1.7). Catalysed by glutathione reductase (NADPH): gor (NEA10_12405).
  Glutathione => Cys-Gly + L-Glutamate. Glutathione + H2O <=> Cys-Gly + L-Glutamate (R00494, EC 3.4.19.13). Catalysed by gamma-glutamyltranspeptidase / glutathione hydrolase: ggt (NEA10_05165).
  Cys-Gly => Glycine + L-Cysteine. Cys-Gly + H2O <=> L-Cysteine + Glycine (R00899, EC 3.4.11.1, 3.4.11.2). Catalysed by leucyl aminopeptidase: NEA10_19205; aminopeptidase N: NEA10_15415.
  Glutathione + L-Amino acid => (5-L-Glutamyl)-L-amino acid + Cys-Gly. Glutathione + L-Amino acid <=> Cys-Gly + (5-L-Glutamyl)-L-amino acid (R01262, EC 2.3.2.2). Catalysed by gamma-glutamyltranspeptidase / glutathione hydrolase: ggt.
  RX + Glutathione => R-S-Glutathione. RX + Glutathione <=> Halide + R-S-Glutathione (R03522, EC 2.5.1.18). Catalysed by glutathione S-transferase: NEA10_01920, NEA10_15740.
  R-S-Glutathione => R-S-Cysteinylglycine + L-Glutamate. R-S-Glutathione + H2O <=> R-S-Cysteinylglycine + L-Glutamate (R03916, EC 2.3.2.2). Catalysed by gamma-glutamyltranspeptidase / glutathione hydrolase: ggt.
  R-S-Cysteinylglycine => S-Substituted L-cysteine + Glycine. R-S-Cysteinylglycine + H2O <=> S-Substituted L-cysteine + Glycine (R04951, EC 3.4.11.1, 3.4.11.2). Catalysed by leucyl aminopeptidase: NEA10_19205; aminopeptidase N: NEA10_15415.
  Glutathione => Glutathione disulfide. 2 Glutathione + ROOH <=> Glutathione disulfide + H2O + ROH (R12578, EC 1.11.1.27). Catalysed by glutathione-dependent peroxiredoxin: NEA10_12410.
  NADP+ => NADPH. Isocitrate + NADP+ <=> 2-Oxoglutarate + CO2 + NADPH + H+ (R00267, EC 1.1.1.42). Catalysed by isocitrate dehydrogenase: NEA10_06520.
  NADP+ => NADPH. 6-Phospho-D-gluconate + NADP+ <=> D-Ribulose 5-phosphate + CO2 + NADPH + H+ (R01528, EC 1.1.1.44). Catalysed by 6-phosphogluconate dehydrogenase: gnd (NEA10_15040).
  NADP+ => NADPH. beta-D-Glucose 6-phosphate + NADP+ <=> D-Glucono-1,5-lactone 6-phosphate + NADPH + H+ (R02736, EC 1.1.1.363, 1.1.1.49). Catalysed by glucose-6-phosphate 1-dehydrogenase: zwf (NEA10_00105).
  Putrescine => Spermidine. S-Adenosylmethioninamine + Putrescine <=> 5'-Methylthioadenosine + Spermidine (R01920, EC 2.5.1.16). Catalysed by spermidine synthase: speE (NEA10_00475), NEA10_18220.
  Cadaverine => Aminopropylcadaverine. S-Adenosylmethioninamine + Cadaverine <=> 5'-Methylthioadenosine + Aminopropylcadaverine (R08359, EC 2.5.1.16). Catalysed by spermidine synthase: speE, NEA10_18220.

This pathway is Glutathione metabolism - Phormidium yuhuli.
KEGG pathway pyh00480
Class: Metabolism > Metabolism of other amino acids
